A KEGG organism pathway
Organism: Burkholderia plantarii ATCC 43733 (Prokaryotes > Bacteria > Betaproteobacteria > Burkholderia)
Genes are placed on KEGG's reference pathway by orthology. The organism may not use every step.

Genes
bpln_1g13450: flagellar hook-basal body complex protein FliE [K02408]
bpln_1g34320: Flagellar hook-basal body complex protein FliE [K02408]
bpln_1g13440: flagellar M-ring protein FliF [K02409]
bpln_1g34330: Flagellar M-ring protein FliF [K02409]
bpln_1g34340: Flagellar motor switch protein FliG [K02410]
bpln_1g13430: hypothetical protein [K02411]
bpln_1g34350: Flagellar assembly protein FliH [K02411]
bpln_1g13420: ATPase, FliI/YscN family [K02412; EC 7.4.2.8]
bpln_1g34360: Flagellum-specific ATP synthase FliI [K02412; EC 7.4.2.8]
bpln_1g34370: Flagellar export protein FliJ [K02413]
bpln_1g34380: Flagellar hook-length control protein FliK [K02414]
bpln_1g00190: Flagellar protein FliL [K02415]
bpln_1g00180: Flagellar motor switch protein FliM [K02416]
bpln_1g00170: Flagellar motor switch protein FliN [K02417]
bpln_1g13380: flagellar motor switch phosphatase FliY [K02417]
bpln_1g00160: Flagellar biosynthesis protein, FliO [K02418]
bpln_1g13370: hypothetical protein [K02418]
bpln_1g00150: Flagellar biosynthetic protein FliP [K02419]
bpln_1g13360: flagellar biosynthetic protein FliP [K02419]
bpln_1g00140: Flagellar biosynthesis protein FliQ [K02420]
bpln_1g13550: flagellar biosynthetic protein FliQ [K02420]
bpln_1g00130: Flagellar biosynthetic protein FliR [K02421]
bpln_1g13540: flagellar biosynthesis pathway protein FliR [K02421]
bpln_1g01720: flagellar biosynthesis protein FlhA [K02400]
bpln_1g13520: flagellar biosynthesis protein FlhA [K02400]
bpln_1g01710: flagellar biosynthesis protein FlhB [K02401]
bpln_1g13530: flagellar biosynthetic protein FlhB [K02401]
bpln_1g33990: flagellar basal body P-ring formation protein FlgA [K02386]
bpln_1g13470: flagellar basal-body rod protein FlgB [K02387]
bpln_1g33980: flagellar basal-body rod protein FlgB [K02387]
bpln_1g13460: flagellar basal-body rod protein FlgC [K02388]
bpln_1g33970: flagellar basal-body rod protein FlgC [K02388]
bpln_1g13410: flagellar hook capping protein [K02389]
bpln_1g33960: flagellar basal-body rod modification protein FlgD [K02389]
bpln_1g13400: flagellar basal-body rod protein FlgF [K02390]
bpln_1g33950: flagellar hook protein FlgE [K02390]
bpln_1g13510: flagellar basal-body rod protein FlgF [K02391]
bpln_1g33940: flagellar basal-body rod protein [K02391]
bpln_1g13500: flagellar basal-body rod protein FlgG [K02392]
bpln_1g33930: flagellar basal-body rod protein FlgG [K02392]
bpln_1g13490: flagellar L-ring protein [K02393]
bpln_1g33920: flagellar L-ring protein FlgH [K02393]
bpln_1g13480: flagellar P-ring protein [K02394]
bpln_1g33910: flagellar P-ring protein [K02394]
bpln_1g33900: flagellar rod assembly protein/muramidase FlgJ [K02395]
bpln_1g33880: flagellar hook-associated protein FlgK [K02396]
bpln_1g33870: flagellar hook-associated protein FlgL [K02397]
bpln_1g01480: flagellin [K02406]
bpln_1g01470: flagellar hook-associated 2-like protein [K02407]
bpln_1g34310: Flagellar protein FliS [K02422]
bpln_1g01460: flagellar protein FliT [K02423]
bpln_1g34300: flagellar protein FliT [K02423]
bpln_1g01570: flagellar motor protein MotA [K02556]
bpln_1g22850: Flagellar motor component-like protein [K02556]
bpln_1g01580: flagellar motor protein MotB [K02557]
bpln_1g22860: OmpA/MotB [K02557]
bpln_1g34000: Negative regulator of flagellin synthesis FlgM [K02398]
bpln_1g34010: flagella synthesis protein FlgN [K02399]
bpln_1g16300: Extracellular solute-binding protein, family 3 [K02424]
bpln_2g21580: RNA polymerase sigma factor RpoD [K03086]
bpln_1g01550: flagellar transcriptional activator FlhD [K02403]
bpln_2g06940: flagellar transcriptional activator FlhD [K02403]
bpln_1g01560: flagellar transcriptional activator FlhC [K02402]
bpln_1g12180: RNA polymerase factor sigma-54 [K03092]
bpln_1g31910: RNA polymerase sigma-54 factor [K03092]
bpln_1g01750: flagellar biosynthesis sigma factor FliA [K02405]
bpln_1g13350: RNA polymerase, sigma 28 subunit, FliA/WhiG family [K02405]

The pathway described above: Flagellar assembly - Burkholderia plantarii ATCC 43733
KEGG pathway bpla02040
Class: Cellular Processes > Cell motility
